RNA processing > RNA modification > N6-threonylcarbamoylation
Acer truncatum, MapMan bin assignment (PLAZA 5.0)

Identifier: 16.5.2
Parent bin: RNA processing > RNA modification
Child terms with annotated genes: RNA processing > RNA modification > N6-threonylcarbamoylation > threonylcarbamoyl-AMP synthase (SUA5) (2); RNA processing > RNA modification > N6-threonylcarbamoylation > KEOPS/EKC threonylcarbamoyl-AMP synthase complex (7); RNA processing > RNA modification > N6-threonylcarbamoylation > mitochondrial tRNA threonylcarbamoyl transferase (1); RNA processing > RNA modification > N6-threonylcarbamoylation > tRNA adenine-N6-methyltransferase (1)

RNA processing > RNA modification > N6-threonylcarbamoylation > threonylcarbamoyl-AMP synthase (SUA5) (2):
- Atru.chr3.3636
- Atru.chr6.2570

RNA processing > RNA modification > N6-threonylcarbamoylation > KEOPS/EKC threonylcarbamoyl-AMP synthase complex (7):
- Atru.chr6.1069
- Atru.chr5.2705
- Atru.chr5.1488
- Atru.chr6.1080
- Atru.chr6.1044
- Atru.chr1.2784
- Atru.chr6.1778

RNA processing > RNA modification > N6-threonylcarbamoylation > mitochondrial tRNA threonylcarbamoyl transferase (1):
- Atru.chr5.287

RNA processing > RNA modification > N6-threonylcarbamoylation > tRNA adenine-N6-methyltransferase (1):
Atru.chr7.558
